A KEGG organism pathway
Organism: Salinarchaeum sp. Harcht-Bsk1 (Prokaryotes > Archaea > Methanobacteriota > Salinarchaeum)
The steps and any description are KEGG's general ones. This genome's genes are matched to them by orthology.

[Reactions]
Phenylacetyl-CoA => 2-(1,2-Epoxy-1,2-dihydrophenyl)acetyl-CoA. Phenylacetyl-CoA + Oxygen + NADPH + H+ <=> 2-(1,2-Epoxy-1,2-dihydrophenyl)acetyl-CoA + H2O + NADP+ (R09838, EC 1.14.13.149). Catalysed by ring-1,2-phenylacetyl-CoA epoxidase subunit PaaA: paaA (L593_02395); ring-1,2-phenylacetyl-CoA epoxidase subunit PaaB: L593_02400; ring-1,2-phenylacetyl-CoA epoxidase subunit PaaC: L593_02405.
(3S)-3-Hydroxyadipyl-CoA => 3-Oxoadipyl-CoA. (3S)-3-Hydroxyadipyl-CoA + NAD+ <=> 3-Oxoadipyl-CoA + NADH + H+ (R06941, EC 1.1.1.157). Catalysed by 3-hydroxybutyryl-CoA dehydrogenase: L593_06460, L593_13025.
Phenylpyruvate <=> L-Phenylalanine. L-Phenylalanine + 2-Oxoglutarate <=> Phenylpyruvate + L-Glutamate (R00694, EC 2.6.1.1, 2.6.1.9). Catalysed by aspartate aminotransferase: L593_13380, L593_14205; histidinol-phosphate aminotransferase: L593_10745.
2-Phenylacetamide => Phenylacetic acid. 2-Phenylacetamide + H2O <=> Phenylacetic acid + Ammonia (R02540, EC 3.5.1.4). Catalysed by amidase: L593_09615.
L-Phenylalanine => 2-Phenylacetamide. L-Phenylalanine + Oxygen <=> 2-Phenylacetamide + CO2 (R00698, EC 1.11.1.21). Catalysed by catalase-peroxidase: L593_14700.

Name of this pathway: Phenylalanine metabolism - Salinarchaeum sp. Harcht-Bsk1
KEGG pathway sali00360
Class: Metabolism > Amino acid metabolism
